Complex: Metabolic organelles
Organism: Homo sapiens
Complex Portal accession: CPX-26287

Components:
POLRMT (DNA-directed RNA polymerase, mitochondrial, UniProt O00411)
UQCRQ (Cytochrome b-c1 complex subunit 8, UniProt O14949)
NDUFA1 (NADH dehydrogenase [ubiquinone] 1 alpha subcomplex subunit 1, UniProt O15239)
MRPS14 (Small ribosomal subunit protein uS14m, UniProt O60783)
NDUFA7 (NADH dehydrogenase [ubiquinone] 1 alpha subcomplex subunit 7, UniProt O95182)
NDUFA10 (NADH dehydrogenase [ubiquinone] 1 alpha subcomplex subunit 10, mitochondrial, UniProt O95299)
TOMM40 (Mitochondrial import receptor subunit TOM40 homolog, UniProt O96008)
HNRNPC (Heterogeneous nuclear ribonucleoproteins C1/C2, UniProt P07910)
RPL13A (Large ribosomal subunit protein uL13, UniProt P40429)
RPL27A (Large ribosomal subunit protein uL15, UniProt P46776)
RPL28 (Large ribosomal subunit protein eL28, UniProt P46779)
MRPL19 (Large ribosomal subunit protein bL19m, UniProt P49406)
RPS3A (Small ribosomal subunit protein eS1, UniProt P61247)
RPS18 (Small ribosomal subunit protein uS13, UniProt P62269)
RPS13 (Small ribosomal subunit protein uS15, UniProt P62277)
RPL7A (Large ribosomal subunit protein eL8, UniProt P62424)
RPL11 (Large ribosomal subunit protein uL5, UniProt P62913)
RPL38 (Large ribosomal subunit protein eL38, UniProt P63173)
MRPS11 (Small ribosomal subunit protein uS11m, UniProt P82912)
MRPS9 (Small ribosomal subunit protein uS9m, UniProt P82933)
RPL19 (Large ribosomal subunit protein eL19, UniProt P84098)
RPL6 (Large ribosomal subunit protein eL6, UniProt Q02878)
RPL18 (Large ribosomal subunit protein eL18, UniProt Q07020)
URB2 (Unhealthy ribosome biogenesis protein 2 homolog, UniProt Q14146)
NDUFA9 (NADH dehydrogenase [ubiquinone] 1 alpha subcomplex subunit 9, mitochondrial, UniProt Q16795)
IMMT (MICOS complex subunit MIC60, UniProt Q16891)
TIMM50 (Mitochondrial import inner membrane translocase subunit TIM50, UniProt Q3ZCQ8)
AGK (Acylglycerol kinase, mitochondrial, UniProt Q53H12)
VARS2 (Valine--tRNA ligase, mitochondrial, UniProt Q5ST30)
RBBP6 (E3 ubiquitin-protein ligase RBBP6, UniProt Q7Z6E9)
ECHDC2 (Enoyl-CoA hydratase domain-containing protein 2, mitochondrial, UniProt Q86YB7)
MCAT (Malonyl-CoA-acyl carrier protein transacylase, mitochondrial, UniProt Q8IVS2)
NDUFAF2 (NADH dehydrogenase [ubiquinone] 1 alpha subcomplex assembly factor 2, UniProt Q8N183)
ASPNAT (N-acetylaspartate synthetase, UniProt Q8N9F0)
KRI1 (Protein KRI1 homolog, UniProt Q8N9T8)
MRPS31 (Small ribosomal subunit protein mS31, UniProt Q92665)
NMNAT3 (Nicotinamide/nicotinic acid mononucleotide adenylyltransferase 3, UniProt Q96T66)
MRPL20 (Large ribosomal subunit protein bL20m, UniProt Q9BYC9)
MFF (Mitochondrial fission factor, UniProt Q9GZY8)
MRPL46 (Large ribosomal subunit protein mL46, UniProt Q9H2W6)
METTL17 (Ribosome assembly protein METTL17, mitochondrial, UniProt Q9H7H0)
TMLHE (Trimethyllysine dioxygenase, mitochondrial, UniProt Q9NVH6)
SUCLA2 (Succinate--CoA ligase [ADP-forming] subunit beta, mitochondrial, UniProt Q9P2R7)
C19orf53 (Leydig cell tumor 10 kDa protein homolog, UniProt Q9UNZ5)
CA5B (Carbonic anhydrase 5B, mitochondrial, UniProt Q9Y2D0)
YARS2 (Tyrosine--tRNA ligase, mitochondrial, UniProt Q9Y2Z4)
NOC2L (Nucleolar complex protein 2 homolog, UniProt Q9Y3T9)
TIMM13 (Mitochondrial import inner membrane translocase subunit Tim13, UniProt Q9Y5L4)

Evidence: machine learning method evidence used in automatic assertion (ECO:0008004)
References: PMID 34819669